Glycolysis / Gluconeogenesis in Methanocella arvoryzae MRE50
Subsystem of KBase model GCF_000063445.1, a genome-scale metabolic model of Methanocella arvoryzae MRE50. It holds 16 reactions and 17 genes.
The model file names no subsystems; reactions are grouped by the subsystem or pathway that their identifiers have in BiGG, VMH, KEGG or MetaCyc, so a group may be only a fragment of its pathway.

1. Acetate:CoA ligase (ADP-forming) (rxn00172_c0), EC 6.2.1.13
   ATP + CoA + Acetate ⇌ ADP + Phosphate + Acetyl-CoA  (cytosol)
   Genes: RCI_RS06400 or RCI_RS06405

2. Acetate:CoA ligase (AMP-forming) (rxn00175_c0), EC 6.2.1.1
   ATP + CoA + Acetate ⇌ PPi + AMP + Acetyl-CoA + H+  (cytosol)
   Genes: acsA

3. ATP:pyruvate 2-O-phosphotransferase (rxn00148_c0), EC 2.7.1.40
   ATP + Pyruvate ⇌ ADP + Phosphoenolpyruvate + H+  (cytosol)
   Genes: pyk

4. 2-phospho-D-glycerate hydro-lyase (phosphoenolpyruvate-forming) (rxn00459_c0), EC 4.2.1.11
   2-Phospho-D-glycerate ⇌ H2O + Phosphoenolpyruvate  (cytosol)
   Genes: eno

5. 2-Phospho-D-glycerate 2,3-phosphomutase (rxn01106_c0), EC 5.4.2.1, 5.4.2.11, 5.4.2.12
   2-Phospho-D-glycerate ⇌ 3-Phosphoglycerate  (cytosol)
   Genes: RCI_RS09985

6. ATP:3-phospho-D-glycerate 1-phosphotransferase (rxn01100_c0), EC 2.7.2.3
   ATP + 3-Phosphoglycerate ⇌ ADP + 1,3-Bisphospho-D-glycerate  (cytosol)
   Genes: RCI_RS06380 and RCI_RS00270

7. D-Glyceraldehyde-3-phosphate:NAD+ oxidoreductase(phosphorylating) (rxn00781_c0), EC 1.2.1.12, 1.2.1.59
   NAD + Phosphate + Glyceraldehyde3-phosphate ⇌ NADH + H+ + 1,3-Bisphospho-D-glycerate  (cytosol)
   Genes: RCI_RS11140

8. 3-Phospho-D-glyceroyl phosphate phosphohydrolase (rxn01103_c0), EC 3.6.1.7
   H2O + 1,3-Bisphospho-D-glycerate → Phosphate + H+ + 3-Phosphoglycerate  (cytosol)
   Genes: RCI_RS11135

9. D-Glyceraldehyde-3-phosphate:NADP+ oxidoreductase(phosphorylating) (rxn00782_c0), EC 1.2.1.13, 1.2.1.59
   NADPH + H+ + 1,3-Bisphospho-D-glycerate → NADP + Phosphate + Glyceraldehyde3-phosphate  (cytosol)
   Genes: RCI_RS11140

10. D-glyceraldehyde-3-phosphate aldose-ketose-isomerase (rxn00747_c0), EC 5.3.1.1
   Glyceraldehyde3-phosphate ⇌ Glycerone-phosphate  (cytosol)
   Genes: tpiA

11. Ethanol:NAD+ oxidoreductase (rxn00543_c0), EC 1.1.1.1, 1.1.1.71
   NAD + Ethanol ⇌ NADH + H+ + Acetaldehyde  (cytosol)
   Genes: RCI_RS14405 and ercA

12. alpha-D-Glucose 6-phosphate ketol-isomerase (rxn01977_c0), EC 5.1.3.15, 5.3.1.9
   D-glucose-6-phosphate ⇌ beta-D-Glucose 6-phosphate  (cytosol)
   Genes: RCI_RS11975

13. beta-D-Glucose 6-phosphate ketol-isomerase (rxn02380_c0), EC 5.3.1.9
   beta-D-Glucose 6-phosphate ⇌ D-fructose-6-phosphate  (cytosol)
   Genes: RCI_RS11975

14. alpha-D-Glucose 1-phosphate 1,6-phosphomutase (rxn00704_c0), EC 5.4.2.2, 5.4.2.5
   D-glucose-6-phosphate → Glucose-1-phosphate  (cytosol)

15. 2-(alpha-Hydroxyethyl)thiamine diphosphate:lipoamide (rxn02342_c0), EC 1.2.4.1
   Lipoamide + 2-Hydroxyethyl-ThPP ⇌ TPP + S-Acetyldihydrolipoamide  (cytosol)
   Genes: RCI_RS01950

16. pyruvate:thiamin diphosphate acetaldehydetransferase (decarboxylating) (rxn00011_c0), EC 1.2.4.1, 2.2.1.6, 4.1.1.1
   Pyruvate + TPP + H+ → CO2 + 2-Hydroxyethyl-ThPP  (cytosol)
   Genes: (ilvB and ilvN) or RCI_RS01950

Genes: RCI_RS01950, RCI_RS06400, RCI_RS06405, pyk, RCI_RS11140, RCI_RS11975, tpiA, RCI_RS06380, RCI_RS00270, RCI_RS09985, RCI_RS11135, RCI_RS14405, ercA, ilvB, ilvN, eno, acsA